MapMan bin: RNA biosynthesis > RNA polymerase II-dependent transcription > transcription co-activation > MEDIATOR complex > head module > component MED17
Species: Arabidopsis thaliana
Database: MapMan bin assignment (MapMan store resource 532)
Identifier: 15.3.4.4.1.4
Parent bin: RNA biosynthesis > RNA polymerase II-dependent transcription > transcription co-activation > MEDIATOR complex > head module

Genes assigned to this bin (1):
- AT5G20170 (RNA polymerase II transcription mediator)
